# Tyrosine metabolism - Legionella sp. PC997
KEGG pathway legi00350
Organism: Legionella sp. PC997 (Prokaryotes > Bacteria > other Gammaproteobacteria > Legionella)
Projected from a reference pathway through KEGG orthologs, so not all of it need apply to this organism.
Only part of this genome's gene assignments is listed here.
Class: Metabolism > Amino acid metabolism

Reactions
L-Tyrosine <=> 3-(4-Hydroxyphenyl)pyruvate. L-Tyrosine + 2-Oxoglutarate <=> 3-(4-Hydroxyphenyl)pyruvate + L-Glutamate (R00734, EC 2.6.1.1). Catalysed by aspartate aminotransferase: HBNCFIEN_03233.
